ABC transporters - Nodularia spumigena
KEGG pathway nsp02010
Organism: Nodularia spumigena (Prokaryotes > Bacteria > Cyanobacteriota > Nodularia)
Derived from the reference map by orthology, which does not show that the pathway is active here.
Class: Environmental Information Processing > Membrane transport

The ATP-binding cassette (ABC) transporters form one of the largest known protein families, and are widespread in bacteria, archaea, and eukaryotes. They couple ATP hydrolysis to active transport of a wide variety of substrates such as ions, sugars, lipids, sterols, peptides, proteins, and drugs. The structure of a prokaryotic ABC transporter usually consists of three components; typically two integral membrane proteins each having six transmembrane segments, two peripheral proteins that bind and hydrolyze ATP, and a periplasmic (or lipoprotein) substrate-binding protein. Many of the genes for the three components form operons as in fact observed in many bacterial and archaeal genomes. On the other hand, in a typical eukaryotic ABC transporter, the membrane spanning protein and the ATP-binding protein are fused, forming a multi-domain protein with the membrane-spanning domain (MSD) and the nucleotide-binding domain (NBD).

Interactions and regulation (reference wiring, genes placed by orthology):
- Sulfate/Thiosulfate is linked to cysA (relation type not given).
- Orthophosphate is linked to the complex of pstB/pstB_2/pstB_3 + pstA/pstA_2 + pstC/pstC_2 + pstS_2/pstS_3/pstS_4 (relation type not given).
- Orthophosphoric monoester is linked to the complex of phnC + phnE/phnE_2 + phnD (relation type not given).
- Lipopolysaccharide is linked to the complex of tagH + BMF81_04464 [wzm] (relation type not given).
- Spermidine/Putrescine is linked to the complex of potA + potB + potD (relation type not given).
- Fe3+ is linked to the complex of afuC + afuB + fbpA/afuA (relation type not given).
- L-Amino acid is linked to the complex of aapP + aapM + aapQ + aapJ (relation type not given).
- Lipopolysaccharide is linked to the complex of lptB + lptG (relation type not given).
- Glycine/L-Alanine/L-Glutamine is linked to the complex of natA_2 + natC (relation type not given).
- Chitobiose is linked to the complex of chiG + chiF (relation type not given).
- Phospholipid is linked to the complex of mkl + mlaE + mlaD (relation type not given).
- Fe(III)hydroxamate is linked to the complex of yhfQ + yfhA (relation type not given).
- Adenosine/Inosine/Uridine is linked to the complex of bmpA + BMF81_04527 [nupC] + alsC (relation type not given).
- Zinc cation is linked to the complex of znuC_2 + znuB + znuA (relation type not given).
- Cobalt ion is linked to the complex of cbiQ/cbiQ_2 + cbiM/cbiM_2 + cbiO/cbiO_2 + cbiN (relation type not given).
- Nickel is linked to the complex of cbiQ/cbiQ_2 + cbiM/cbiM_2 + cbiO/cbiO_2 (relation type not given).
- Biotin is linked to the complex of ecfT + ecfA2 (relation type not given).

Genes:
- ltxB (BMF81_00378): leukotoxin export ATP-binding protein LtxB [K11004]
- mlaE (BMF81_00391): putative phospholipid ABC transporter permease protein MlaE [K02066]
- phnE (BMF81_00472): phosphate-import permease protein PhnE [K02042]
- phnE_2 (BMF81_00473): phosphate-import permease protein PhnE [K02042]
- phnC (BMF81_00474): phosphate-import ATP-binding protein PhnC [K02041; EC 7.3.2.2]
- phnD (BMF81_00475): phosphate-import protein PhnD [K02044]
- yddA (BMF81_00508): putative ATP-binding cassette transporter [K02471]
- yddA_2 (BMF81_00509): putative ATP-binding cassette transporter [K02471]
- afuC (BMF81_00698): iron(III) transport system ATP-binding protein [K02010; EC 7.2.2.7]
- afuB (BMF81_00699): iron(III) transport system permease protein [K02011]
- fbpA (BMF81_00700): Fe(3+)-binding periplasmic protein [K02012]
- afuA (BMF81_00701): iron(III) transport system substrate-binding protein [K02012]
- yddA_3 (BMF81_00926): putative ATP-binding cassette transporter [K02471]
- mlaD (BMF81_01110): phospholipid/cholesterol/gamma-HCH transport system substrate-binding protein [K02067]
- mkl (BMF81_01112): putative ribonucleotide transport ATP-binding protein mkl [K02065]
- ftsE (BMF81_01138): cell division ATP-binding protein FtsE [K09812]
- yddA_4 (BMF81_01217): putative ATP-binding cassette transporter [K02471]
- potB (BMF81_01476): spermidine/putrescine transport system permease protein PotB [K11071]
- potD (BMF81_01477): spermidine/putrescine-binding periplasmic protein [K11069]
- potA (BMF81_01478): spermidine/putrescine import ATP-binding protein PotA [K11072; EC 7.6.2.11]
- natA_2 (BMF81_01909): neutral amino acid transport system ATP-binding protein [K11957]
- natC (BMF81_01910): neutral amino acid transport system permease protein [K11955]
- ecfA2 (BMF81_02234): energy-coupling factor transporter ATP-binding protein EcfA2 [K16787; EC 7.-.-.-]
- chiG (BMF81_02319): putative chitobiose transport system permease protein [K17246]
- msbA_3 (BMF81_02389): ATP-binding cassette, subfamily B, bacterial MsbA [K11085; EC 7.5.2.6]
- ftsX (BMF81_02447): cell division protein FtsX [K09811]
- cysA (BMF81_02707): sulfate/thiosulfate import ATP-binding protein CysA [K02045; EC 7.3.2.3]
- aapP (BMF81_03233): general L-amino acid transport system ATP-binding protein [K09972; EC 7.4.2.1]
- aapM (BMF81_03234): general L-amino acid transport system permease protein [K09971]
- aapQ (BMF81_03235): general L-amino acid transport system permease protein [K09970]
- aapJ (BMF81_03236): general L-amino acid transport system substrate-binding protein [K09969]
- cbiO (BMF81_03243): cobalt/nickel transport system ATP-binding protein [K02006]
- cbiQ (BMF81_03244): cobalt/nickel transport system permease protein [K02008]
- cbiM (BMF81_03245): cobalt/nickel transport system permease protein [K02007]
- cbiO_2 (BMF81_03246): cobalt/nickel transport system ATP-binding protein [K02006]
- cbiQ_2 (BMF81_03247): cobalt transport protein CbiQ [K02008]
- cbiN (BMF81_03248): cobalt transport protein CbiN [K02009]
- cbiM_2 (BMF81_03249): cobalt transport protein CbiM [K02007]
- pstB (BMF81_03295): phosphate import ATP-binding protein PstB [K02036; EC 7.3.2.1]
- pstA (BMF81_03296): phosphate transport system permease protein PstA [K02038]
- pstC (BMF81_03297): phosphate transport system permease protein PstC [K02037]
- pstS_2 (BMF81_03298): phosphate-binding protein PstS [K02040]
- ecfT (BMF81_03518): energy-coupling factor transporter transmembrane protein EcfT [K16785]
- pstS_3 (BMF81_03611): phosphate-binding protein PstS [K02040]
- znuB (BMF81_03759): high-affinity zinc uptake system membrane protein ZnuB [K09816]
- znuC_2 (BMF81_03761): zinc import ATP-binding protein ZnuC [K09817; EC 7.2.2.20]
- znuA (BMF81_03762): high-affinity zinc uptake system binding-protein ZnuA [K09815]
- pstB_2 (BMF81_04182): phosphate transport system ATP-binding protein [K02036; EC 7.3.2.1]
- pstB_3 (BMF81_04183): phosphate transport system ATP-binding protein [K02036; EC 7.3.2.1]
- pstA_2 (BMF81_04184): phosphate transport system permease protein PstA [K02038]
- pstC_2 (BMF81_04185): phosphate transport system permease protein PstC [K02037]
- pstS_4 (BMF81_04186): phosphate-binding protein PstS [K02040]
- yfhA (BMF81_04293): putative siderophore transport system permease protein YfhA [K23228]
- yhfQ (BMF81_04294): putative ABC transporter substrate-binding lipoprotein YhfQ [K23227]
- lptG (BMF81_04348): lipopolysaccharide export system permease protein [K11720]
- lptB (BMF81_04349): lipopolysaccharide export system ATP-binding protein LptB [K06861; EC 7.5.2.5]
- tagH (BMF81_04463): teichoic acids export ATP-binding protein TagH [K09691; EC 7.5.2.14]
- BMF81_04464: lipopolysaccharide transport system permease protein [K09690]
- BMF81_04527: simple sugar transport system permease protein [K23536]
- alsC (BMF81_04528): D-allose transport system permease protein AlsC [K23535]
- bmpA (BMF81_04532): basic membrane protein A [K07335]
- chiF (BMF81_04585): putative chitobiose transport system permease protein [K17245]

Compounds on the reference map, across all species:
Orthophosphate; L-Glutamate; D-Glucose; Heme; Manganese; Glycine; Zinc cation; L-Alanine; L-Lysine; L-Aspartate; Glutathione; Sulfate; L-Arginine; L-Glutamine; L-Serine; Copper; L-Ornithine; L-Phenylalanine; Urea; Nitrite; Sucrose; sn-Glycerol 3-phosphate; D-Fructose; Oligopeptide; Dipeptide; Choline; Glycerol; Biotin; D-Ribose; L-Leucine; Putrescine; L-Histidine; myo-Inositol; N-Acetyl-D-glucosamine; L-Proline; L-Amino acid; D-Mannose; Cobalt ion; D-Xylose; L-Valine; Cellobiose; L-Threonine; Maltose; Adenosine; Lactose; Nitrate; Taurine; Riboflavin; L-Arabinose; HCO3-; Nickel; Inosine; Uridine; Spermidine; Thiosulfate; Deoxyguanosine; D-Galacturonate; Lipopolysaccharide; Thiamine; Xylitol; Guanosine; Mannitol; L-Isoleucine; 5-Aminolevulinate; Pectate; Cytidine; Carnitine; L-Cystine; Raffinose; Erythritol; Deoxyuridine; Deoxyadenosine; Betaine; D-Sorbitol; D-Methionine; Phospholipid; Deoxycytidine; Choline sulfate; Cyclomaltodextrin; alpha,alpha-Trehalose; Orthophosphoric monoester; Hydroxyproline; Inositol 1-phosphate; 4-Trimethylammoniobutanoate; 4-Amino-5-hydroxymethyl-2-methylpyrimidine; Sodium cation; Cyanate; D-Allose; Phthalate; Xylobiose; Bacitracin; Chitobiose; Nopaline; D-Rhamnose; Xanthosine; Lipoprotein; Maltotriose; Maltodextrin; Oleandomycin; Isomaltotriose; Digalacturonate; 2-Aminoethylphosphonate; Galactose oligosaccharide; Methyl beta-D-galactoside; (E)-4-(Trimethylammonio)but-2-enoate; Octopine; Ciprofloxacin; Melibiose; Deoxyinosine; Vitamin B12; Fe(III)hydroxamate; Fe(III)dicitrate; Fe-enterobactin; Molybdate; Norfloxacin; Capsular polysaccharide; Lipo-oligosaccharide; Teichoic acid; Hemine; Sparfloxacin; Moxifloxacin; Polymyxin B; Colistin sulfate; Fe2+; Fe3+; Alkanesulfonate; Coelichelin; AI-2; Mannopine; Nickel(2+); N-Formyl-4-amino-5-aminomethyl-2-methylpyrimidine; alpha-1,5-L-Arabinobiose; alpha-1,5-L-Arabinotriose; alpha-1,5-L-Arabinotetraose; Aldotetraouronic acid; Tungstate; D-Galactofuranose; S-Methyl-L-cysteine; Maltotetraose
